Pathway: Starch and sucrose metabolism - Exiguobacterium mexicanum
KEGG pathway emex00500
Organism: Exiguobacterium mexicanum (Prokaryotes > Bacteria > Bacilli > Exiguobacterium)
Derived from the reference map by orthology, which does not show that the pathway is active here.
Only part of this genome's gene assignments is listed here.
Class: Metabolism > Carbohydrate metabolism

## Glycogen biosynthesis, glucose-1P => glycogen/starch (module M00854, complete in this genome)
Step 1: D-Glucose 1-phosphate => UDP-glucose. UTP + D-Glucose 1-phosphate <=> Diphosphate + UDP-glucose (R00289, EC 2.7.7.9). Catalysed by UTP--glucose-1-phosphate uridylyltransferase: galU (ACNOIU_02960), galU (ACNOIU_03570), galU (ACNOIU_04560).
Step 2: UDP-glucose => Amylose. Reaction R00292.
Step 3: From the substrate of step 1: D-Glucose 1-phosphate => ADP-glucose. ATP + D-Glucose 1-phosphate <=> Diphosphate + ADP-glucose (R00948, EC 2.7.7.27). Catalysed by glucose-1-phosphate adenylyltransferase: glgD (ACNOIU_11760), ACNOIU_11765.
Step 4: ADP-glucose => Amylose. ADP-glucose + Amylose <=> ADP + Amylose (R02421, EC 2.4.1.21). Catalysed by starch synthase: glgA (ACNOIU_11755).
Step 5: Amylose => Starch. Reaction R02110.

## Further reactions
* Starch => D-Glucose 1-phosphate. Starch + Orthophosphate <=> Amylose + D-Glucose 1-phosphate (R02111, EC 2.4.1.1). Catalysed by pullulanase: pulA (ACNOIU_03735), pulA (ACNOIU_05135), pulA (ACNOIU_13925).
* alpha,alpha-Trehalose => alpha,alpha'-Trehalose 6-phosphate. alpha,alpha-Trehalose + Protein N(pi)-phospho-L-histidine <=> alpha,alpha'-Trehalose 6-phosphate + Protein histidine (R02780, EC 2.7.1.201). Catalysed by trehalose PTS system EIIBC or EIIBCA component: treP (ACNOIU_04125).
* Cellobiose => 6-Phospho-beta-D-glucosyl-(1,4)-D-glucose. Protein N(pi)-phospho-L-histidine + Cellobiose <=> Protein histidine + 6-Phospho-beta-D-glucosyl-(1,4)-D-glucose (R11172, EC 2.7.1.205). Catalysed by cellobiose PTS system EIIC component: ACNOIU_13155, celB (ACNOIU_14650).

## Modules complete in this genome
* Glycogen biosynthesis, glucose-1P => glycogen/starch (M00854)
